MapMan bin: DNA damage response > nucleotide excision repair (NER) > multi-functional TFIIh complex > core module
Species: Sequoiadendron giganteum
Database: MapMan bin assignment (PLAZA 5.0)
Identifier: 14.6.3.2
Parent bin: DNA damage response > nucleotide excision repair (NER) > multi-functional TFIIh complex
Child terms with annotated genes: DNA damage response > nucleotide excision repair (NER) > multi-functional TFIIh complex > core module > subunit XPD (1); DNA damage response > nucleotide excision repair (NER) > multi-functional TFIIh complex > core module > subunit SSL1 (1); DNA damage response > nucleotide excision repair (NER) > multi-functional TFIIh complex > core module > subunit SSL2/XPB (3); DNA damage response > nucleotide excision repair (NER) > multi-functional TFIIh complex > core module > subunit TFB2 (5); DNA damage response > nucleotide excision repair (NER) > multi-functional TFIIh complex > core module > subunit TFB4 (2); DNA damage response > nucleotide excision repair (NER) > multi-functional TFIIh complex > core module > subunit TFB5 (1)

DNA damage response > nucleotide excision repair (NER) > multi-functional TFIIh complex > core module > subunit XPD (1):
SEGI_00354

DNA damage response > nucleotide excision repair (NER) > multi-functional TFIIh complex > core module > subunit SSL1 (1):
SEGI_32950

DNA damage response > nucleotide excision repair (NER) > multi-functional TFIIh complex > core module > subunit SSL2/XPB (3):
SEGI_12778, SEGI_31025, SEGI_39024

DNA damage response > nucleotide excision repair (NER) > multi-functional TFIIh complex > core module > subunit TFB2 (5):
SEGI_14594, SEGI_32979, SEGI_19813, SEGI_34698, SEGI_13032

DNA damage response > nucleotide excision repair (NER) > multi-functional TFIIh complex > core module > subunit TFB4 (2):
SEGI_11087, SEGI_10746

DNA damage response > nucleotide excision repair (NER) > multi-functional TFIIh complex > core module > subunit TFB5 (1):
SEGI_31798
